CMP-3-deoxy-D-manno-octulosonate biosynthesis in Cetobacterium ceti

Class: Nucleotide-sugar biosynthesis. Proteins placed by automatic annotation (unreviewed entries).

Sub-pathway: CMP-3-deoxy-D-manno-octulosonate from 3-deoxy-D-manno-octulosonate and CTP
Step 1 of 1: 3-deoxy-manno-octulosonate cytidylyltransferase (EC 2.7.7.38). Genes: kdsB (SAMN02745174_00127, A0A1T4JW43)
  3-deoxy-alpha-D-manno-oct-2-ulosonate + CTP = CMP-3-deoxy-beta-D-manno-octulosonate + diphosphate [RHEA:23448]
